2800387.3 (emmamglass/ProbioticsAndWomensHealth): Glucosinolate biosynthesis
Organism: Prevotella illustrans
6 reactions and 1 gene.
The model file names no subsystems; reactions are grouped by the subsystem or pathway that their identifiers have in BiGG, VMH, KEGG or MetaCyc, so a group may be only a fragment of its pathway.
Gene identifiers with a prefix, such as pdt:Prede_0776, appear to be sequence matches in KEGG and can belong to other species.

reaction | equation | compartment | EC | gene rule | PMID
2-(2'-methylthio)ethylmalate hydroxymutase | 2-(2'-Methylthio)ethylmalate <-> 3-(2'-Methylthio)ethylmalate | cytosol | 5.4.4.- | pdt:Prede_0776 | -
2-(3'-methylthio)heptylmalate hydroxymutase | 2-(7'-Methylthio)heptylmalate <-> 3-(7'-Methylthio)heptylmalate | cytosol | 5.4.4.- | pdt:Prede_0776 | -
2-(3'-methylthio)butylmalate hydroxymutase | 2-(4'-Methylthio)butylmalate <-> 3-(4'-Methylthio)butylmalate | cytosol | 5.4.4.- | pdt:Prede_0776 | -
2-(3'-methylthio)pentylmalate hydroxymutase | 2-(5'-Methylthio)pentylmalate <-> 3-(5'-Methylthio)pentylmalate | cytosol | 5.4.4.- | pdt:Prede_0776 | -
2-(3'-methylthio)hexylmalate hydroxymutase | 2-(6'-Methylthio)hexylmalate <-> 3-(6'-Methylthio)hexylmalate | cytosol | 5.4.4.- | pdt:Prede_0776 | -
2-(3'-methylthio)propylmalate hydroxymutase | 2-(3'-Methylthio)propylmalate <-> 3-(3'-Methylthio)propylmalate | cytosol | 5.4.4.- | pdt:Prede_0776 | -